Urea degradation in Salipiger profundus

Class: Nitrogen metabolism. Proteins placed by automatic annotation (unreviewed entries).

Sub-pathway: CO(2) and NH(3) from urea (urease route)
Step 1 of 1: urease (EC 3.5.1.5). Genes: ureB (Ga0080559_TMP968, A0A1U7D0T5), ureC (Ga0080559_TMP964, A0A1U7D0Z8), ureA (Ga0080559_TMP970, A0A1U7D111), ureB (Ga0080559_TMP3591, A0A1U7D881), ureC (Ga0080559_TMP3590, A0A1U7D8J6)
  urea + 2 H2O + H(+) = hydrogencarbonate + 2 NH4(+) [RHEA:20557]
